Pathway: Inositol phosphate metabolism - Cebus imitator (Panamanian white-faced capuchin)
KEGG pathway cimi00562
Organism: Cebus imitator (Panamanian white-faced capuchin) (Eukaryotes > Animals > Mammals > Primates)
Genes are placed on KEGG's reference pathway by orthology. The organism may not use every step.
Class: Metabolism > Carbohydrate metabolism

Inositol phosphate metabolism, PI=> PIP2 => Ins(1,4,5)P3 => Ins(1,3,4,5)P4 (module M00130, complete in this genome):
Step 1: 1-Phosphatidyl-D-myo-inositol => 1-Phosphatidyl-1D-myo-inositol 4-phosphate. ATP + 1-Phosphatidyl-D-myo-inositol <=> ADP + 1-Phosphatidyl-1D-myo-inositol 4-phosphate (R03361, EC 2.7.1.67). Catalysed by phosphatidylinositol 4-kinase A: PI4KA (108296208); phosphatidylinositol 4-kinase type 2: PI4K2A (108285502), PI4K2B (108296041); phosphatidylinositol 4-kinase B: PI4KB (108316436).
Step 2: 1-Phosphatidyl-1D-myo-inositol 4-phosphate => 1-Phosphatidyl-D-myo-inositol 4,5-bisphosphate. ATP + 1-Phosphatidyl-1D-myo-inositol 4-phosphate <=> ADP + 1-Phosphatidyl-D-myo-inositol 4,5-bisphosphate (R03469, EC 2.7.1.68). Catalysed by 1-phosphatidylinositol-4-phosphate 5-kinase: PIP5K1C (108288466), PIP5K1B (108314503), PIP5K1A (108316440); phosphatidylinositol-4-phosphate 5-kinase-like protein 1: PIP5KL1 (108318186).
Step 3: 1-Phosphatidyl-D-myo-inositol 4,5-bisphosphate => D-myo-Inositol 1,4,5-trisphosphate. 1-Phosphatidyl-D-myo-inositol 4,5-bisphosphate + H2O <=> D-myo-Inositol 1,4,5-trisphosphate + 1,2-Diacyl-sn-glycerol (R03435, EC 3.1.4.11). Catalysed by phosphatidylinositol phospholipase C, gamma-1: PLCG1 (108291487); phosphatidylinositol phospholipase C, delta: PLCD1 (108289115), PLCD4 (108309061), PLCD3 (108318329); phosphatidylinositol phospholipase C, beta: PLCB1 (108300913), PLCB4 (108300966), PLCB2 (108306142), PLCB3 (108310295); phosphatidylinositol phospholipase C, gamma-2: PLCG2 (108313460); phosphatidylinositol phospholipase C, epsilon: 108281689; phosphatidylinositol phospholipase C, zeta: PLCZ1 (108304639); phosphatidylinositol phospholipase C, eta: PLCH1 (108300221), PLCH2 (108313960).
Step 4: D-myo-Inositol 1,4,5-trisphosphate => 1D-myo-Inositol 1,3,4,5-tetrakisphosphate. ATP + D-myo-Inositol 1,4,5-trisphosphate <=> ADP + 1D-myo-Inositol 1,3,4,5-tetrakisphosphate (R03433, EC 2.7.1.127). Catalysed by 1D-myo-inositol-triphosphate 3-kinase: ITPKC (108285769), ITPKB (108302746), ITPKA (108306189).

Inositol phosphate metabolism, Ins(1,3,4,5)P4 => Ins(1,3,4)P3 => myo-inositol (module M00131, complete in this genome):
Step 1: 1D-myo-Inositol 1,3,4,5-tetrakisphosphate => 1D-myo-Inositol 1,3,4-trisphosphate. 1D-myo-Inositol 1,3,4,5-tetrakisphosphate + H2O <=> 1D-myo-Inositol 1,3,4-trisphosphate + Orthophosphate (R03430, EC 3.1.3.56). Catalysed by inositol polyphosphate 5-phosphatase INPP5A: INPP5A (108292591); inositol polyphosphate 5-phosphatase INPP5J/K: INPP5J (108283293), INPP5K (108313327).
Step 2: 1D-myo-Inositol 1,3,4-trisphosphate => D-myo-Inositol 3,4-bisphosphate. 1D-myo-Inositol 1,3,4-trisphosphate + H2O <=> D-myo-Inositol 3,4-bisphosphate + Orthophosphate (R03427, EC 3.1.3.57). Catalysed by inositol polyphosphate 1-phosphatase: INPP1 (108284056).
Step 3: D-myo-Inositol 3,4-bisphosphate => 1D-myo-Inositol 3-phosphate. D-myo-Inositol 3,4-bisphosphate + H2O <=> 1D-myo-Inositol 3-phosphate + Orthophosphate (R04372, EC 3.1.3.66). Catalysed by inositol polyphosphate-4-phosphatase: INPP4A (108301015), INPP4B (108307316).
Step 4: 1D-myo-Inositol 3-phosphate => myo-Inositol. 1D-myo-Inositol 3-phosphate + H2O <=> myo-Inositol + Orthophosphate (R01187, EC 3.1.3.25). Catalysed by myo-inositol-1(or 4)-monophosphatase: IMPA2 (108282498), IMPA1 (108299510), 119470101.

Inositol phosphate metabolism, Ins(1,3,4)P3 => phytate (module M00132, complete in this genome):
Step 1: 1D-myo-Inositol 1,3,4-trisphosphate => 1D-myo-Inositol 1,3,4,6-tetrakisphosphate. ATP + 1D-myo-Inositol 1,3,4-trisphosphate <=> ADP + 1D-myo-Inositol 1,3,4,6-tetrakisphosphate (R03429, EC 2.7.1.159). Catalysed by inositol-1,3,4-trisphosphate 5/6-kinase / inositol-tetrakisphosphate 1-kinase: ITPK1 (108316845).
Step 2: 1D-myo-Inositol 1,3,4,6-tetrakisphosphate => 1D-myo-Inositol 1,3,4,5,6-pentakisphosphate. ATP + 1D-myo-Inositol 1,3,4,6-tetrakisphosphate <=> ADP + 1D-myo-Inositol 1,3,4,5,6-pentakisphosphate (R03478, EC 2.7.1.140). Catalysed by inositol-polyphosphate multikinase: IPMK (108313738).
Step 3: 1D-myo-Inositol 1,3,4,5,6-pentakisphosphate => Phytic acid. Phytic acid + ADP <=> 1D-myo-Inositol 1,3,4,5,6-pentakisphosphate + ATP (R05202, EC 2.7.1.158). Catalysed by inositol-pentakisphosphate 2-kinase: IPPK (108296495).

Further reactions:
* 1-Phosphatidyl-D-myo-inositol => Inositol 1-phosphate. 1-Phosphatidyl-D-myo-inositol + H2O <=> Inositol 1-phosphate + 1,2-Diacyl-sn-glycerol (R03332, EC 3.1.4.11). Catalysed by phosphatidylinositol phospholipase C, gamma-1: PLCG1; phosphatidylinositol phospholipase C, delta: PLCD1, PLCD4, PLCD3; phosphatidylinositol phospholipase C, beta: PLCB1, PLCB4, PLCB2, PLCB3; phosphatidylinositol phospholipase C, gamma-2: PLCG2; phosphatidylinositol phospholipase C, epsilon: 108281689; phosphatidylinositol phospholipase C, zeta: PLCZ1; phosphatidylinositol phospholipase C, eta: PLCH1, PLCH2.
* Inositol 1-phosphate => myo-Inositol. Inositol 1-phosphate + H2O <=> myo-Inositol + Orthophosphate (R01185, EC 3.1.3.25). Catalysed by myo-inositol-1(or 4)-monophosphatase: IMPA2, IMPA1, 119470101.
* 3-Oxopropanoate => Acetyl-CoA. 3-Oxopropanoate + CoA + NAD+ <=> Acetyl-CoA + CO2 + NADH + H+ (R00705, EC 1.2.1.18, 1.2.1.27). Catalysed by malonate-semialdehyde dehydrogenase (acetylating) / methylmalonate-semialdehyde dehydrogenase: 108304478.
* 3-Oxopropanoate => Acetyl-CoA. 3-Oxopropanoate + CoA + NADP+ <=> Acetyl-CoA + CO2 + NADPH + H+ (R00706, EC 1.2.1.18). Catalysed by malonate-semialdehyde dehydrogenase (acetylating) / methylmalonate-semialdehyde dehydrogenase: 108304478.
* Glycerone phosphate => D-Glyceraldehyde 3-phosphate. D-Glyceraldehyde 3-phosphate <=> Glycerone phosphate (R01015, EC 5.3.1.1). Catalysed by triosephosphate isomerase (TIM): TPI1 (108294998).
* myo-Inositol => D-Glucuronate. myo-Inositol + Oxygen <=> D-Glucuronate + H2O (R01184, EC 1.13.99.1). Catalysed by inositol oxygenase: MIOX (108286832).
* myo-Inositol => 1-Phosphatidyl-D-myo-inositol. CDP-diacylglycerol + myo-Inositol <=> CMP + 1-Phosphatidyl-D-myo-inositol (R01802, EC 2.7.8.11). Catalysed by CDP-diacylglycerol--inositol 3-phosphatidyltransferase: CDIPT (108296650).
* 1-Phosphatidyl-D-myo-inositol => 1-Phosphatidyl-1D-myo-inositol 3-phosphate. ATP + 1-Phosphatidyl-D-myo-inositol <=> ADP + 1-Phosphatidyl-1D-myo-inositol 3-phosphate (R03362, EC 2.7.1.137, 2.7.1.154). Catalysed by phosphatidylinositol 3-kinase: PIK3C3 (108305170); phosphatidylinositol-4-phosphate 3-kinase: PIK3C2B (108302033), PIK3C2A (108302257), PIK3C2G (108304622).
* 1-Phosphatidyl-1D-myo-inositol 3-phosphate => 1-Phosphatidyl-D-myo-inositol. 1-Phosphatidyl-1D-myo-inositol 3-phosphate + H2O <=> 1-Phosphatidyl-D-myo-inositol + Orthophosphate (R03363, EC 3.1.3.64, 3.1.3.67). Catalysed by myotubularin: MTM1 (108284236); phosphatidylinositol-3,4,5-trisphosphate 3-phosphatase and dual-specificity protein phosphatase PTEN: PTEN (108309821).
* Phosphatidylinositol-3,4,5-trisphosphate => 1-Phosphatidyl-D-myo-inositol 4,5-bisphosphate. Phosphatidylinositol-3,4,5-trisphosphate + H2O <=> 1-Phosphatidyl-D-myo-inositol 4,5-bisphosphate + Orthophosphate (R04513, EC 3.1.3.67). Catalysed by phosphatidylinositol-3,4,5-trisphosphate 3-phosphatase and dual-specificity protein phosphatase PTEN: PTEN.
* 1-Phosphatidyl-D-myo-inositol 4,5-bisphosphate => 1-Phosphatidyl-1D-myo-inositol 4-phosphate. 1-Phosphatidyl-D-myo-inositol 4,5-bisphosphate + H2O <=> 1-Phosphatidyl-1D-myo-inositol 4-phosphate + Orthophosphate (R04404, EC 3.1.3.36). Catalysed by inositol polyphosphate 5-phosphatase INPP5B/F: OCRL (108288556), INPP5B (108290049); inositol polyphosphate 5-phosphatase INPP5E: INPP5E (108287316); synaptojanin: SYNJ1 (108302492), SYNJ2 (108311209).
* 1-Phosphatidyl-1D-myo-inositol 4-phosphate => 1-Phosphatidyl-1D-myo-inositol 3,4-bisphosphate. ATP + 1-Phosphatidyl-1D-myo-inositol 4-phosphate <=> ADP + 1-Phosphatidyl-1D-myo-inositol 3,4-bisphosphate (R05795, EC 2.7.1.154). Catalysed by phosphatidylinositol-4-phosphate 3-kinase: PIK3C2B, PIK3C2A, PIK3C2G.
* 1-Phosphatidyl-1D-myo-inositol 3,4-bisphosphate => 1-Phosphatidyl-1D-myo-inositol 3-phosphate. 1-Phosphatidyl-1D-myo-inositol 3,4-bisphosphate + H2O <=> 1-Phosphatidyl-1D-myo-inositol 3-phosphate + Orthophosphate (R07299, EC 3.1.3.66). Catalysed by inositol polyphosphate-4-phosphatase: INPP4A, INPP4B.
* 1-Phosphatidyl-1D-myo-inositol 3-phosphate => 1-Phosphatidyl-1D-myo-inositol 3,5-bisphosphate. ATP + 1-Phosphatidyl-1D-myo-inositol 3-phosphate <=> ADP + 1-Phosphatidyl-1D-myo-inositol 3,5-bisphosphate (R05802, EC 2.7.1.150). Catalysed by 1-phosphatidylinositol-3-phosphate 5-kinase: PIKFYVE (108316723).
* 1-Phosphatidyl-1D-myo-inositol 3,5-bisphosphate => 1-Phosphatidyl-1D-myo-inositol 5-phosphate. 1-Phosphatidyl-1D-myo-inositol 3,5-bisphosphate + H2O <=> 1-Phosphatidyl-1D-myo-inositol 5-phosphate + Orthophosphate (R10928, EC 3.1.3.95). Catalysed by myotubularin: MTM1; myotubularin-related protein 1/2: MTMR1 (108284237), MTMR2 (108287102); myotubularin-related protein 3/4: MTMR3 (108283333), MTMR4 (108312053); myotubularin-related protein 6/7/8: MTMR8 (108291699), MTMR6 (108310490), MTMR7 (108311980); myotubularin-related protein 14: MTMR14 (108284687).
* 1-Phosphatidyl-1D-myo-inositol 5-phosphate => 1-Phosphatidyl-D-myo-inositol 4,5-bisphosphate. ATP + 1-Phosphatidyl-1D-myo-inositol 5-phosphate <=> ADP + 1-Phosphatidyl-D-myo-inositol 4,5-bisphosphate (R05803, EC 2.7.1.149). Catalysed by 1-phosphatidylinositol-5-phosphate 4-kinase: PIP4K2B (108281588), PIP4K2A (108309304), PIP4K2C (108309660), 108310962.
* 1-Phosphatidyl-D-myo-inositol 4,5-bisphosphate => Phosphatidylinositol-3,4,5-trisphosphate. ATP + 1-Phosphatidyl-D-myo-inositol 4,5-bisphosphate <=> ADP + Phosphatidylinositol-3,4,5-trisphosphate (R04545, EC 2.7.1.153). Catalysed by phosphatidylinositol-4,5-bisphosphate 3-kinase catalytic subunit alpha/beta/delta: PIK3CD (108286022), PIK3CA (108287732), PIK3CB (108300786); phosphatidylinositol-4,5-bisphosphate 3-kinase catalytic subunit gamma: 108293848, PIK3CG (108316753).
* Phosphatidylinositol-3,4,5-trisphosphate => 1-Phosphatidyl-1D-myo-inositol 3,4-bisphosphate. Phosphatidylinositol-3,4,5-trisphosphate + H2O <=> 1-Phosphatidyl-1D-myo-inositol 3,4-bisphosphate + Orthophosphate (R09827, EC 3.1.3.36, 3.1.3.86). Catalysed by inositol polyphosphate 5-phosphatase INPP5B/F: OCRL, INPP5B; phosphatidylinositol-3,4,5-trisphosphate 5-phosphatase 1: INPP5D (108310618); phosphatidylinositol-3,4,5-trisphosphate 5-phosphatase 2: INPPL1 (108307534); inositol polyphosphate 5-phosphatase INPP5E: INPP5E; synaptojanin: SYNJ1, SYNJ2.
* 1-Phosphatidyl-1D-myo-inositol 3,5-bisphosphate => 1-Phosphatidyl-1D-myo-inositol 3-phosphate. 1-Phosphatidyl-1D-myo-inositol 3,5-bisphosphate + H2O <=> 1-Phosphatidyl-1D-myo-inositol 3-phosphate + Orthophosphate (R12124, EC 3.1.3.-). Catalysed by phosphatidylinositol 3,5-bisphosphate 5-phosphatase: FIG4 (108281738).
* 1-Phosphatidyl-1D-myo-inositol 4-phosphate => 1-Phosphatidyl-D-myo-inositol. 1-Phosphatidyl-1D-myo-inositol 4-phosphate + H2O <=> 1-Phosphatidyl-D-myo-inositol + Orthophosphate (R11680, EC 3.1.3.-). Catalysed by phosphatidylinositol 4-phosphatase: SACM1L (108305582); phosphatidylinositol 4-phosphatase: INPP5F (108289570).
* D-myo-Inositol 1,4,5-trisphosphate => 1D-myo-Inositol 1,4-bisphosphate. D-myo-Inositol 1,4,5-trisphosphate + H2O <=> 1D-myo-Inositol 1,4-bisphosphate + Orthophosphate (R03394, EC 3.1.3.56). Catalysed by inositol polyphosphate 5-phosphatase INPP5A: INPP5A; inositol polyphosphate 5-phosphatase INPP5J/K: INPP5J, INPP5K.
* 1D-myo-Inositol 1,4-bisphosphate => myo-Inositol 4-phosphate. 1D-myo-Inositol 1,4-bisphosphate + H2O <=> myo-Inositol 4-phosphate + Orthophosphate (R03393, EC 3.1.3.57). Catalysed by inositol polyphosphate 1-phosphatase: INPP1.
* myo-Inositol 4-phosphate => myo-Inositol. myo-Inositol 4-phosphate + H2O <=> myo-Inositol + Orthophosphate (R01186, EC 3.1.3.25). Catalysed by myo-inositol-1(or 4)-monophosphatase: IMPA2, IMPA1, 119470101.
* D-myo-Inositol 1,4,5-trisphosphate => 1D-myo-Inositol 1,4,5,6-tetrakisphosphate. ATP + D-myo-Inositol 1,4,5-trisphosphate <=> ADP + 1D-myo-Inositol 1,4,5,6-tetrakisphosphate (R05800, EC 2.7.1.151). Catalysed by inositol-polyphosphate multikinase: IPMK.
* 1D-myo-Inositol 1,4,5,6-tetrakisphosphate => 1D-myo-Inositol 1,3,4,5,6-pentakisphosphate. ATP + 1D-myo-Inositol 1,4,5,6-tetrakisphosphate <=> ADP + 1D-myo-Inositol 1,3,4,5,6-pentakisphosphate (R05801, EC 2.7.1.151). Catalysed by inositol-polyphosphate multikinase: IPMK.
* 1D-myo-Inositol 1,3,4,5-tetrakisphosphate => D-myo-Inositol 1,4,5-trisphosphate. 1D-myo-Inositol 1,3,4,5-tetrakisphosphate + H2O <=> D-myo-Inositol 1,4,5-trisphosphate + Orthophosphate (R03434, EC 3.1.3.62). Catalysed by multiple inositol-polyphosphate phosphatase / 2,3-bisphosphoglycerate 3-phosphatase: MINPP1 (108309817).
* 1D-myo-Inositol 1,3,4-trisphosphate => 1D-myo-Inositol 1,3,4,5-tetrakisphosphate. ATP + 1D-myo-Inositol 1,3,4-trisphosphate <=> ADP + 1D-myo-Inositol 1,3,4,5-tetrakisphosphate (R03428, EC 2.7.1.159). Catalysed by inositol-1,3,4-trisphosphate 5/6-kinase / inositol-tetrakisphosphate 1-kinase: ITPK1.
* Phytic acid => 1-Diphosinositol pentakisphosphate. ATP + Phytic acid <=> ADP + 1-Diphosinositol pentakisphosphate (R05799, EC 2.7.4.24). Catalysed by inositol-hexakisphosphate/diphosphoinositol-pentakisphosphate 1-kinase: PPIP5K2 (108291411), PPIP5K1 (108316326).
* 1-Diphosinositol pentakisphosphate => 1D-myo-Inositol 1,5-bis(diphosphate) 2,3,4,6-tetrakisphosphate. ATP + 1-Diphosinositol pentakisphosphate <=> ADP + 1D-myo-Inositol 1,5-bis(diphosphate) 2,3,4,6-tetrakisphosphate (R10548, EC 2.7.4.21). Catalysed by inositol-hexakisphosphate 5-kinase: IP6K1 (108285456), IP6K2 (108291586), IP6K3 (108300030).
* Phytic acid => 5-PP-InsP5. ATP + Phytic acid <=> ADP + 5-PP-InsP5 (R09087, EC 2.7.4.21). Catalysed by inositol-hexakisphosphate 5-kinase: IP6K1, IP6K2, IP6K3.
* 5-PP-InsP5 => 1D-myo-Inositol 1,5-bis(diphosphate) 2,3,4,6-tetrakisphosphate. ATP + 5-PP-InsP5 <=> ADP + 1D-myo-Inositol 1,5-bis(diphosphate) 2,3,4,6-tetrakisphosphate (R08964, EC 2.7.4.24). Catalysed by inositol-hexakisphosphate/diphosphoinositol-pentakisphosphate 1-kinase: PPIP5K2, PPIP5K1.
* D-myo-Inositol 1,3-bisphosphate => Inositol 1-phosphate. D-myo-Inositol 1,3-bisphosphate + H2O <=> Inositol 1-phosphate + Orthophosphate (R03330, EC 3.1.3.64). Catalysed by myotubularin: MTM1.
* 1D-myo-Inositol 3,4,5,6-tetrakisphosphate <=> 1D-myo-Inositol 1,3,4,5,6-pentakisphosphate. ATP + 1D-myo-Inositol 3,4,5,6-tetrakisphosphate <=> ADP + 1D-myo-Inositol 1,3,4,5,6-pentakisphosphate (R03479, EC 2.7.1.134). Catalysed by inositol-1,3,4-trisphosphate 5/6-kinase / inositol-tetrakisphosphate 1-kinase: ITPK1.
* D-Glucose 6-phosphate <=> 1D-myo-Inositol 3-phosphate (R07324, EC 5.5.1.4). Catalysed by myo-inositol-1-phosphate synthase: ISYNA1 (108284552).

Modules complete in this genome:
* Inositol phosphate metabolism, PI=> PIP2 => Ins(1,4,5)P3 => Ins(1,3,4,5)P4 (M00130)
* Inositol phosphate metabolism, Ins(1,3,4,5)P4 => Ins(1,3,4)P3 => myo-inositol (M00131)
* Inositol phosphate metabolism, Ins(1,3,4)P3 => phytate (M00132)
